MapMan bin: Protein modification > phosphorylation > protein serine/threonine phosphatase superfamily > PPP Fe-Zn-dependent phosphatase families > PP6-class phosphatase
Species: Carpinus fangiana
Database: MapMan bin assignment (PLAZA 5.0)
Identifier: 18.4.25.1.5
Parent bin: Protein modification > phosphorylation > protein serine/threonine phosphatase superfamily > PPP Fe-Zn-dependent phosphatase families

Genes assigned to this bin (1):
- Cfa018672
